# Glycerolipid metabolism - Actinomyces lilanjuaniae
KEGG pathway alil00561
Organism: Actinomyces lilanjuaniae (Prokaryotes > Bacteria > Actinomycetota > Actinomyces)
Genes are placed on KEGG's reference pathway by orthology. The organism may not use every step.
Only part of this genome's gene assignments is listed here.
Class: Metabolism > Lipid metabolism

Reactions
* sn-Glycerol 3-phosphate => Glycerol. sn-Glycerol 3-phosphate + H2O <=> Glycerol + Orthophosphate (R00841, EC 3.1.3.21). Catalysed by glycerol-1-phosphatase: D5R93_05460.
* Digalactosyl-diacylglycerol => 1,2-Diacyl-3-beta-D-galactosyl-sn-glycerol. Digalactosyl-diacylglycerol + H2O <=> 1,2-Diacyl-3-beta-D-galactosyl-sn-glycerol + D-Galactose (R04470, EC 3.2.1.22). Catalysed by alpha-galactosidase: D5R93_08630.
* D-Glycerate => 2-Phospho-D-glycerate. D-Glycerate + ATP <=> 2-Phospho-D-glycerate + ADP (R08572, EC 2.7.1.165). Catalysed by glycerate 2-kinase: D5R93_05595, D5R93_09810.
